# Solute transport > carrier-mediated transport > APC superfamily > AAAP family > auxin transporter (AUX/LAX)

Organism: Musa acuminata
Source: MapMan bin assignment (PLAZA 5.0)

Genes assigned to this bin (12):
Ma05_g31240 Ma06_g27410 Ma04_g22220 Ma11_g22520 Ma09_g03600 Ma06_g35630 Ma09_g03650 Ma05_g11160 Ma08_g02110 Ma11_g22450 Ma06_g35720 Ma05_g31290

Identifier: 24.2.3.4.5
Parent bin: Solute transport > carrier-mediated transport > APC superfamily > AAAP family
